Glycolysis in Solemya pervernicosa gill symbiont

Class: Carbohydrate degradation. Proteins placed by automatic annotation (unreviewed entries).

Sub-pathway: D-glyceraldehyde 3-phosphate and glycerone phosphate from D-glucose
Step 2 of 4: glucose-6-phosphate isomerase (EC 5.3.1.9). Genes: pgi (BOW53_02045, A0A1T2LA38)
  alpha-D-glucose 6-phosphate = beta-D-fructose 6-phosphate [RHEA:11816]
Step 3 of 4: diphosphate--fructose-6-phosphate 1-phosphotransferase (EC 2.7.1.90). Genes: pfp (BOW53_03340, A0A1T2L8X6)
  beta-D-fructose 6-phosphate + diphosphate = beta-D-fructose 1,6-bisphosphate + phosphate + H(+) [RHEA:13613]
Step 4 of 4: fructose-bisphosphate aldolase (EC 4.1.2.13). Genes: BOW53_01695 (A0A1T2L9X8)
  beta-D-fructose 1,6-bisphosphate = D-glyceraldehyde 3-phosphate + dihydroxyacetone phosphate [RHEA:14729]

Sub-pathway: D-glyceraldehyde 3-phosphate from glycerone phosphate
Step 1 of 1: triose-phosphate isomerase (EC 5.3.1.1). Genes: tpiA (BOW53_02560, A0A1T2L9G2)
  D-glyceraldehyde 3-phosphate = dihydroxyacetone phosphate [RHEA:18585]

Sub-pathway: pyruvate from D-glyceraldehyde 3-phosphate
Step 2 of 5: phosphoglycerate kinase (EC 2.7.2.3). Genes: pgk (BOW53_01705, A0A1T2L9Y7)
  (2R)-3-phosphoglycerate + ATP = (2R)-3-phospho-glyceroyl phosphate + ADP [RHEA:14801]
Step 3 of 5: phosphoglycerate mutase (2,3-diphosphoglycerate-dependent) (EC 5.4.2.11); phosphoglycerate mutase (2,3-diphosphoglycerate-independent) (EC 5.4.2.12). Genes: gpmI (BOW53_10800, A0A1T2L3F1)
  (2R)-2-phosphoglycerate = (2R)-3-phosphoglycerate [RHEA:15901]
Step 4 of 5: phosphopyruvate hydratase (EC 4.2.1.11). Genes: eno (BOW53_04860, A0A1T2L7W7)
  (2R)-2-phosphoglycerate = phosphoenolpyruvate + H2O [RHEA:10164]
Step 5 of 5: pyruvate kinase (EC 2.7.1.40). Genes: BOW53_08715 (A0A1T2L532), BOW53_01700 (A0A1T2LA07)
  pyruvate + ATP = phosphoenolpyruvate + ADP + H(+) [RHEA:18157]
